Nucleotides and nucleic acids in Martelella endophytica YC6887
Subsystem of EMBL GEMs Martelella endophytica YC6887, a genome-scale metabolic model of Martelella endophytica YC6887. It holds 7 reactions and 7 genes.
The model file names no subsystems; reactions are grouped by the subsystem or pathway that their identifiers have in BiGG, VMH, KEGG or MetaCyc, so a group may be only a fragment of its pathway.

reaction | equation | compartment | EC | gene rule | PMID
3NUCLE1: 3  nucleotidase  3  AMP | H2O + 3'-AMP -> Adenosine + Phosphate | cytosol | 3.1.3.6 | WP_045682509.1 | -
3NUCLE2: 3  nucleotidase  3  UMP | H2O + 3'-UMP -> Phosphate + Uridine | cytosol | 3.1.3.6 | WP_045682509.1 | -
3NUCLE3: 3  nucleotidase  3  cMP | H2O + 3'-cmp -> Cytidine + Phosphate | cytosol | 3.1.3.6 | WP_045682509.1 | -
3NUCLE4: 3  nucleotidase  guanosine 3  phosphate | H2O + 3'-GMP -> Guanosine + Phosphate | cytosol | 3.1.3.6 | WP_045682509.1 | -
PRFGS_1: Phosphoribosylformylglycinamidine synthase | ATP + N2-Formyl-N1-(5-phospho-D-ribosyl)glycinamide + L-Glutamine + H2O -> ADP + 2-(Formamido)-N1-(5-phospho-D-ribosyl)acetamidine + L-Glutamate + 2 H+ + Phosphate | cytosol | 6.3.5.3 | WP_045681945.1 and WP_045682945.1 and WP_045682946.1 | -
PRAIS_1: Phosphoribosylaminoimidazole synthetase | ATP + 2-(Formamido)-N1-(5-phospho-D-ribosyl)acetamidine -> ADP + 5-amino-1-(5-phospho-D-ribosyl)imidazole + H+ + Phosphate | cytosol | 6.3.3.1 | WP_045685117.1 | -
URIC: Uricase | 2 H2O + O2 + Urate -> Allantoin + CO2 + Hydrogen peroxide | cytosol | 1.7.3.3 | WP_045679336.1 or WP_045679339.1 | -